A KEGG organism pathway
Organism: Berryella wangjianweii (Prokaryotes > Bacteria > Actinomycetota > Berryella)
The steps and any description are KEGG's general ones. This genome's genes are matched to them by orthology.

Reactions
* D-Glucose 1-phosphate <=> UDP-glucose. UTP + D-Glucose 1-phosphate <=> Diphosphate + UDP-glucose (R00289, EC 2.7.7.9). Catalysed by UTP--glucose-1-phosphate uridylyltransferase: HLV38_03540.
* N-Acetyl-alpha-D-glucosamine 1-phosphate => UDP-N-acetyl-alpha-D-glucosamine. UTP + N-Acetyl-alpha-D-glucosamine 1-phosphate <=> Diphosphate + UDP-N-acetyl-alpha-D-glucosamine (R00416, EC 2.7.7.23). Catalysed by bifunctional UDP-N-acetylglucosamine pyrophosphorylase / glucosamine-1-phosphate N-acetyltransferase: glmU (HLV38_06445).

Other genes on the map
* galE (HLV38_05495): UDP-glucose 4-epimerase GalE [K01784; EC 5.1.3.2]
* glf (HLV38_00015): UDP-galactopyranose mutase [K01854; EC 5.4.99.9]
* glf (HLV38_00020): UDP-galactopyranose mutase [K01854; EC 5.4.99.9]

Name of this pathway: O-Antigen nucleotide sugar biosynthesis - Berryella wangjianweii
KEGG pathway bwa00541
Class: Metabolism > Glycan biosynthesis and metabolism
